Phenylpropanoid biosynthesis

Organism: Cannabis sativa
Source: Plant Reactome R-CSC-1119316; GO: phenylpropanoid biosynthetic process (GO:0009699)

Inferred computationally, by protein orthology, from the curated rice pathway; names of forms and residue numbers follow that pathway's proteins.

Part of: Secondary metabolism

Steps, following the curated links (steps without a link are placed after those that make their inputs):

(1) 4-coumaroyl-CoA+coumaroyl-CoA+NADPH->coumaraldehyde+NADP++coenzyme A
Equation: 4-coumaroyl-CoA + coumaroyl-CoA + NADPH + H+ => coumaraldehyde + NADP+ + CoA-SH
Location: cytosol
Catalysed by: evm.TU.02.3190, cinnamoyl-CoA reductase (NADP+) activity (EC 1.2.1.44)
Where:
  CoA-SH = coenzyme A(4-)
Followed by: step 2

(2) coumaraldehyde+NADPH->coumaryl-alcohol+NADP+
Equation: coumaraldehyde + NADPH + H+ => coumaryl-alcohol + NADP+
Location: cytosol

(3) feruloyl-CoA+NADPH->coniferyl aldehyde+NADP++coenzyme A
Equation: feruloyl-CoA + NADPH => coniferyl aldehyde + NADP+ + CoA-SH
Location: cytosol
Catalysed by: evm.TU.02.3190, cinnamoyl-CoA reductase (NADP+) activity (EC 1.2.1.44)
Where:
  feruloyl-CoA = trans-feruloyl-CoA
Followed by: step 4, step 5

(4) coniferyl aldehyde+NADPH+O2->5-hydroxy-coniferaldehyde+NADP++H2O
Equation: NADPH + O2 + H+ + coniferyl aldehyde => 5-hydroxy-coniferaldehyde + NADP+ + H2O
Location: cytosol
Catalysed by: evm.TU.04.2082, monooxygenase activity

(5) coniferyl aldehyde+NADPH->coniferyl alcohol+NADP+
Equation: coniferyl aldehyde + NADPH + H+ => coniferyl alcohol + NADP+
Location: cytosol
Catalysed by: Homologues of cinnamyl alcohol dehydrogenase (LOC_OS02G09490.1), cinnamyl-alcohol dehydrogenase activity (EC 1.1.1.195)
Where:
  coniferyl alcohol = coniferol
  Homologues of cinnamyl alcohol dehydrogenase (LOC_OS02G09490.1) = any of evm.TU.01.303, LOC115713020, LOC115702986

(6) 4-coumaroylshikimate+NADPH+O2->caffeoylshikimate+NADP++H2O
Equation: 4-coumaroylshikimate + NADPH + H+ + O2 => caffeoylshikimate + NADP+ + H2O
Location: cytosol
Catalysed by: Homologues of 5-O-(4-coumaroyl)-D-quinate 3'-monooxygenase (LOC_OS05G41440.1), monooxygenase activity
Where:
  4-coumaroylshikimate = 4-coumaroylshikimic acid
  Homologues of 5-O-(4-coumaroyl)-D-quinate 3'-monooxygenase (LOC_OS05G41440.1) = any of evm.TU.08.1282, evm.TU.03.1254, evm.TU.08.1283, evm.TU.04.157

(7) 4-coumaroylquinate+NADPH+O2->caffeoylquinate+NADP++H2O
Equation: 4-coumaroylquinate + NADPH + H+ + O2 => caffeoylquinate + NADP+ + H2O
Location: cytosol
Catalysed by: Homologues of 5-O-(4-coumaroyl)-D-quinate 3'-monooxygenase (LOC_OS05G41440.1), monooxygenase activity

(8) sinapaldehyde+NADPH->sinapyl-alcohol+NADP+
Equation: sinapaldehyde + NADPH + H+ => sinapyl-alcohol + NADP+
Location: cytosol
Catalysed by: Homologues of cinnamyl alcohol dehydrogenase (LOC_OS02G09490.1), cinnamyl-alcohol dehydrogenase activity (EC 1.1.1.195)
Where:
  sinapaldehyde = (E)-sinapaldehyde

Members (9): LOC115702986, LOC115713020, evm.TU.01.303, evm.TU.02.3190, evm.TU.03.1254, evm.TU.04.157, evm.TU.04.2082, evm.TU.08.1282, evm.TU.08.1283